Organism: Pseudomonas mosselii. Proteins placed by automatic annotation (unreviewed entries).

Sub-pathway: L-seryl-tRNA(Sec) from L-serine and tRNA(Sec)
Step 1 of 1: serine--tRNA ligase (EC 6.1.1.11). Genes: serS (FEM01_19265, A0A5R8YSP8)
  tRNA(Sec) + L-serine + ATP = L-seryl-tRNA(Sec) + AMP + diphosphate + H(+) [RHEA:42580]
  tRNA(Ser) + L-serine + ATP = L-seryl-tRNA(Ser) + AMP + diphosphate + H(+) [RHEA:12292]

Pathway: selenocysteinyl-tRNA(Sec) biosynthesis (aminoacyl-trna biosynthesis) in Pseudomonas mosselii.
